Organism: Zea mays
Source: MapMan bin assignment (PLAZA 5.0)

3-hydroxyisobutyrate dehydrogenase (1):
LOC100283587

Methylmalonate-semialdehyde dehydrogenase (1):
- LOC100274311 (uncharacterized LOC100274311)

MapMan bin: Amino acid metabolism > degradation > branched-chain amino acid > valine
Identifier: 4.2.7.6
Parent bin: Amino acid metabolism > degradation > branched-chain amino acid
Child terms with annotated genes: Amino acid metabolism > degradation > branched-chain amino acid > valine > 3-hydroxyisobutyrate dehydrogenase (1); Amino acid metabolism > degradation > branched-chain amino acid > valine > methylmalonate-semialdehyde dehydrogenase (1)
